# Base excision repair - Cajanus cajan (pigeon pea)
KEGG pathway ccaj03410
Organism: Cajanus cajan (pigeon pea) (Eukaryotes > Plants > Eudicots > Pea family)
Genes are placed on KEGG's reference pathway by orthology. The organism may not use every step.
Class: Genetic Information Processing > Replication and repair

[Genes]
  OGG1 (109797292): N-glycosylase/DNA lyase OGG1 [K03660; EC 3.2.2.-, 4.2.99.18]
  109792688: putative DNA glycosylase At3g47830 [K10773; EC 3.2.2.-, 4.2.99.18]
  109805535: endonuclease III homolog 1, chloroplastic isoform X1 [K10773; EC 3.2.2.-, 4.2.99.18]
  109815651: endonuclease III homolog 1, chloroplastic [K10773; EC 3.2.2.-, 4.2.99.18]
  UNG (109798725): uracil-DNA glycosylase, mitochondrial isoform X1 [K03648; EC 3.2.2.27]
  109808354: adenine DNA glycosylase isoform X1 [K03575; EC 3.2.2.31]
  109797658: DNA-3-methyladenine glycosylase [K03652; EC 3.2.2.21]
  109818171: polynucleotide 3'-phosphatase ZDP [K08073; EC 3.1.3.32, 2.7.1.78]
  TDP1 (109801140): tyrosyl-DNA phosphodiesterase 1 isoform X1 [K10862; EC 3.1.4.-]
  POL{LAMBDA} (109803646): DNA polymerase lambda isoform X1 [K03512; EC 2.7.7.7, 4.2.99.-]
  PARP1 (109796726): poly [ADP-ribose] polymerase 1 [K24070; EC 2.4.2.30]
  109818414: poly [ADP-ribose] polymerase 2 [K28005; EC 2.4.2.30]
  109798390: protein ADP-ribosyltransferase PARP3 [K10798; EC 2.4.2.-]
  109810943: poly(ADP-ribose) glycohydrolase 1 [K07759; EC 3.2.1.143]
  APTX (109806112): transcription factor bHLH140 [K10863; EC 3.6.1.70, 3.6.1.71, 3.6.1.72]
  109808737: DNA polymerase delta catalytic subunit isoform X1 [K02327; EC 2.7.7.7]
  POLD2 (109796990): DNA polymerase delta small subunit [K02328]
  POLD3 (109811908): LOW QUALITY PROTEIN: uncharacterized protein LOC109811908 [K03504]
  POLD4 (109814516): DNA polymerase delta subunit 4 [K03505]
  109798448: DNA polymerase epsilon catalytic subunit A isoform X1 [K02324; EC 2.7.7.7]
  DPB2 (109812126): DNA polymerase epsilon subunit B [K02325; EC 2.7.7.7]
  NF-YB11 (109798348): DNA polymerase epsilon subunit 3 [K02326; EC 2.7.7.7]
  109794257: proliferating cell nuclear antigen-like [K04802]
  109804132: proliferating cell nuclear antigen [K04802]
  109806086: proliferating cell nuclear antigen [K04802]
  RFC1 (109814236): replication factor C subunit 1 isoform X1 [K10754]
  EMB1968 (109797794): replication factor C subunit 2 isoform X1 [K10755]
  RFC2 (109808291): replication factor C subunit 2 [K10755]
  109800497: uncharacterized protein LOC109800497 [K10756]
  RFC3 (109808603): replication factor C subunit 3 [K10756]
  109810270: uncharacterized protein LOC109810270 [K10756]
  EMB2775 (109818046): replication factor C subunit 3 [K10756]
  109809889: flap endonuclease 1 isoform X2 [K04799; EC 3.1.-.-]
  LIG1 (109799007): DNA ligase 1 [K10747; EC 6.5.1.1, 6.5.1.6, 6.5.1.7]
  MMH-1 (109807950): formamidopyrimidine-DNA glycosylase isoform X2 [K10563; EC 3.2.2.23, 4.2.99.18]
  109802384: DNA-3-methyladenine glycosylase 1 [K01247; EC 3.2.2.21]
  109789486: uncharacterized protein LOC109789486 isoform X1 [K01246; EC 3.2.2.20]
  109790156: uncharacterized protein LOC109790156 [K01246; EC 3.2.2.20]
  109793012: uncharacterized protein LOC109793012 [K01246; EC 3.2.2.20]
  109793621: uncharacterized protein LOC109793621 [K01246; EC 3.2.2.20]
  109802915: LOW QUALITY PROTEIN: uncharacterized protein LOC109802915 [K01246; EC 3.2.2.20]
  109809060: uncharacterized protein LOC109809060 [K01246; EC 3.2.2.20]
  109810244: uncharacterized protein LOC109810244 [K01246; EC 3.2.2.20]
  109813039: uncharacterized protein LOC109813039 [K01246; EC 3.2.2.20]
  ARP (109817164): DNA-(apurinic or apyrimidinic site) lyase, chloroplastic isoform X1 [K01142; EC 3.1.11.2]
  POLGAMMA2 (109805203): DNA polymerase I B, chloroplastic/mitochondrial isoform X1 [K02335; EC 2.7.7.7]
  109815120: DNA polymerase I A, chloroplastic/mitochondrial [K02335; EC 2.7.7.7]
